RNA processing > RNA 3'-end processing > snRNA maturation > DSP snRNA processing complex > component DSP3/SIEL
Hordeum vulgare, MapMan bin assignment (PLAZA 5.0)

Identifier: 16.3.2.1.3
Parent bin: RNA processing > RNA 3'-end processing > snRNA maturation > DSP snRNA processing complex

Genes assigned to this bin (1):
- Horvu_MOREX_4H01G318700
